Organism: Euhalothece natronophila Z-M001. Proteins placed by automatic annotation (unreviewed entries).

Member: UDP-glucose 4-epimerase (EC 5.1.3.2). Genes: galE (FRE64_04525, A0A5B8NLW6)
  UDP-alpha-D-glucose = UDP-alpha-D-galactose [RHEA:22168]

Pathway: galactose metabolism (carbohydrate metabolism) in Euhalothece natronophila Z-M001.
